# Inositol phosphate metabolism - Candidatus Methanomassiliicoccus intestinalis Issoire-Mx1
KEGG pathway mer00562
Organism: Candidatus Methanomassiliicoccus intestinalis Issoire-Mx1 (Prokaryotes > Archaea > Thermoplasmatota > Methanomassiliicoccus)
Genes are placed on KEGG's reference pathway by orthology. The organism may not use every step.
Class: Metabolism > Carbohydrate metabolism

[Reactions]
* 1D-myo-Inositol 3-phosphate => myo-Inositol. 1D-myo-Inositol 3-phosphate + H2O <=> myo-Inositol + Orthophosphate (R01187, EC 3.1.3.25). Catalysed by myo-inositol-1(or 4)-monophosphatase: MMINT_02700.
* Inositol 1-phosphate => myo-Inositol. Inositol 1-phosphate + H2O <=> myo-Inositol + Orthophosphate (R01185, EC 3.1.3.25). Catalysed by myo-inositol-1(or 4)-monophosphatase: MMINT_02700.
* Glycerone phosphate => D-Glyceraldehyde 3-phosphate. D-Glyceraldehyde 3-phosphate <=> Glycerone phosphate (R01015, EC 5.3.1.1). Catalysed by triosephosphate isomerase (TIM): MMINT_11880.
* myo-Inositol 4-phosphate => myo-Inositol. myo-Inositol 4-phosphate + H2O <=> myo-Inositol + Orthophosphate (R01186, EC 3.1.3.25). Catalysed by myo-inositol-1(or 4)-monophosphatase: MMINT_02700.
